Organism: Dioscorea dumetorum
Source: MapMan bin assignment (PLAZA 5.0)

Dodecenoyl-CoA isomerase (5):
DDU227G0014, DDU314G0260, DDU521G0407, DDU655G0002, DDU655G0025

Dienoyl-CoA isomerase (1):
DDU613G0132

Dienoyl-CoA reductase (4):
DDU235G0010 DDU272G0366 DDU479G0106 DDU732G0058

Acyl-CoA thioesterase (6):
DDU102G0263, DDU224G0016, DDU224G0011, DDU102G0192, DDU195G0009, DDU195G0004

MapMan bin: Lipid metabolism > lipid degradation > fatty acid degradation > auxiliary degradation activities
Identifier: 5.7.3.5
Parent bin: Lipid metabolism > lipid degradation > fatty acid degradation
Child terms with annotated genes: Lipid metabolism > lipid degradation > fatty acid degradation > auxiliary degradation activities > dodecenoyl-CoA isomerase (5); Lipid metabolism > lipid degradation > fatty acid degradation > auxiliary degradation activities > dienoyl-CoA isomerase (1); Lipid metabolism > lipid degradation > fatty acid degradation > auxiliary degradation activities > dienoyl-CoA reductase (4); Lipid metabolism > lipid degradation > fatty acid degradation > auxiliary degradation activities > acyl-CoA thioesterase (6)
